Redox homeostasis > glutathione-based redox regulation > glutathione S-transferase activities > class TCHQD glutathione S-transferase
Panicum hallii, MapMan bin assignment (PLAZA 5.0)

Identifier: 10.3.3.6
Parent bin: Redox homeostasis > glutathione-based redox regulation > glutathione S-transferase activities

Genes assigned to this bin (1):
- Pahal.7G154500
